Pyruvate metabolism in Methylocystis parvus OBBP
Subsystem of EMBL GEMs Methylocystis parvus OBBP, a genome-scale metabolic model of Methylocystis parvus OBBP. It holds 8 reactions and 9 genes.
The model file names no subsystems; reactions are grouped by the subsystem or pathway that their identifiers have in BiGG, VMH, KEGG or MetaCyc, so a group may be only a fragment of its pathway.

- Acetate + ATP <=> Acetyl phosphate + ADP in the cytosol. Acetate kinase (EC 2.7.2.15), encoded by WP_016917802.1 or WP_016920387.1 or WP_016921222.1.
- Acetyl-CoA + Phosphate <=> Acetyl phosphate + CoA in the cytosol. Phosphotransacetylase (EC 2.3.1.8), encoded by WP_016920389.1.
- Acetate + ATP + CoA => Acetyl-CoA + AMP + Diphosphate in the cytosol. Acetyl-CoA synthetase (EC 6.2.1.1), encoded by WP_026016054.1.
- Acetol + H+ + NADPH => (S)-Propane-1,2-diol + NADP+ in the cytosol. Aldose reductase (acetol), no gene assigned.
- L-Lactate <=> D-Lactate in the cytosol. Lactate racemase (EC 5.1.2.1), no gene assigned.
- Reduced glutathione + D-Lactaldehyde + NAD+ <=> H+ + (R)-S-Lactoylglutathione + NADH in the cytosol. D-Lactaldehyde NAD+ oxidoreductase (glutathione-formylating), encoded by WP_016918402.1.
- Acetaldehyde + H+ + NADH => Ethanol + NAD+ in the cytosol. Alcohol dehydrogenase  reverse rxn  acetaldehyde   ethanol (EC 1.1.1.71), encoded by WP_016918502.1 or WP_026016223.1.
- Ethanol + NAD+ <=> Acetaldehyde + H+ + NADH in the cytosol. Alcohol dehydrogenase (ethanol) (EC 1.1.1.71), encoded by WP_016918502.1 or WP_026016223.1 or WP_051001180.1.